L-lysine degradation via saccharopine pathway in Sneathiella chungangensis

Class: Amino-acid degradation. Proteins placed by automatic annotation (unreviewed entries).

Sub-pathway: glutaryl-CoA from L-lysine
Step 6 of 6: dihydrolipoyllysine-residue succinyltransferase (EC 2.3.1.61). Genes: odhB (GQF03_15300, A0A845MJ95)
  N(6)-[(R)-dihydrolipoyl]-L-lysyl-[protein] + succinyl-CoA = N(6)-[(R)-S(8)-succinyldihydrolipoyl]-L-lysyl-[protein] + CoA [RHEA:15213]
